One subsystem of 2838238.5 (emmamglass/PATHGENN), a genome-scale metabolic model of Leptospira sp. mild_001: 15 reactions and 12 genes.
The model file names no subsystems; reactions are grouped by the subsystem or pathway that their identifiers have in BiGG, VMH, KEGG or MetaCyc, so a group may be only a fragment of its pathway.
Identifiers like lil:LA_0110 are KEGG genes, often of other species, which seem to stand in for this genome's matching genes.

1. Aminodeoxychorismate Synthase, EC 2.6.1.85
   Chorismate + L-Glutamine <=> ADC + L-Glutamate  (cytosol)
   Genes: lil:LA_0110

2. 7,8-dihydrofolate synthetase, EC 6.3.2.12, 6.3.2.17
   Dihydropteroate + ATP + L-Glutamate => Dihydrofolate + ADP + Phosphate + H+  (cytosol)
   Genes: lis:LIL_13051

3. Aminodeoxychorismate Lyase, EC 4.1.3.38
   ADC => ABEE + Pyruvate + H+  (cytosol)
   Genes: lil:LA_0110

4. (2-amino-4-hydroxy-7,8-dihydropteridin-6-yl)methyl-diphosphate:4-aminobenzoate 2-amino-4-hydroxydihydropteridine-6-methenyltransferase, EC 2.5.1.15
   ABEE + 2-Amino-4-hydroxy-6-hydroxymethyl-7-8-dihydropteridinediphosphate => PPi + Dihydropteroate  (cytosol)
   Genes: lil:LA_0057

5. 2-Amino-4-hydroxy-6-hydroxymethyl-7,8-dihydropteridine:4-, EC 2.5.1.15
   ABEE + 6-hydroxymethyl dihydropterin <=> H2O + Dihydropteroate  (cytosol)
   Genes: lil:LA_0057

6. 2-amino-4-hydroxy-6-hydroxymethyldihydropteridine diphosphokinase, EC 2.7.6.3
   6-hydroxymethyl dihydropterin + ATP <=> 2-Amino-4-hydroxy-6-hydroxymethyl-7-8-dihydropteridinediphosphate + AMP + 2 H+  (cytosol)
   Genes: csy:CENSYa_2006 or lil:LA_3959

7. Gtp 8,9-Hydrolase, EC 3.5.4.16
   H2O + GTP => Formamidopyrimidine nucleoside triphosphate + H+  (cytosol)
   Genes: lil:LA_4255

8. Formamidopyrimidine Nucleoside Triphosphate Amidohydrolase, EC 3.5.4.16
   H2O + Formamidopyrimidine nucleoside triphosphate <=> 2,5-Diaminopyrimidine nucleoside triphosphate + Formate + H+  (cytosol)
   Genes: lil:LA_4255

9. 2,5-Diaminopyrimidine Nucleoside Triphosphate Mutase, EC 3.5.4.16
   2,5-Diaminopyrimidine nucleoside triphosphate <=> 2,5-Diamino-6-(5'-triphosphoryl-3',4'-trihydroxy-2'-oxopentyl)- amino-4-oxopyrimidine  (cytosol)
   Genes: lil:LA_4255

10. 2-Amino-4-Hydroxy-6-(Erythro-1,2,3-Trihydroxypropyl) Dihydropteridine Triphosphate Hydrolase, EC 3.5.4.16
   2,5-Diamino-6-(5'-triphosphoryl-3',4'-trihydroxy-2'-oxopentyl)- amino-4-oxopyrimidine => H2O + 7,8-Dihydroneopterin 3'-triphosphate  (cytosol)
   Genes: lil:LA_4255

11. 2-Amino-4-Hydroxy-6-(Erythro-1,2,3-Trihydroxypropyl) Dihydropteridine Triphosphate Lyase, EC 4.2.3.12
   7,8-Dihydroneopterin 3'-triphosphate <=> Triphosphate + 6-Pyruvoyltetrahydropterin  (cytosol)
   Genes: lil:LA_2749 or lil:LA_0332

12. 7,8-Dihydroneopterin 3'-Triphosphate Acetaldehyde-Lyase (6-Carboxy-5,6,7,8-Tetrahydropterin And Triphosphate-Forming), EC 4.1.2.50
   H2O + 7,8-Dihydroneopterin 3'-triphosphate <=> 2-amino-4-oxo-3,4,5,6,7,8-hexahydropteridine-6-carboxylate + H+ + Acetaldehyde + Triphosphate  (cytosol)
   Genes: lil:LA_2749 or lil:LA_0332

13. 2-Amino-4-Hydroxy-6-(Erythro-1,2,3-Trihydroxypropyl) Dihydropteridine Triphosphate Phosphohydrolase (Alkaline Optimum), EC 3.1.3.1
   3 H2O + 7,8-Dihydroneopterin 3'-triphosphate => Dihydroneopterin + 3 Phosphate + 2 H+  (cytosol)
   Genes: lil:LA_4246 or llm:llmg_1854

14. 7-carboxy-7-carbaguanine:ammonia ligase (ADP-forming), EC 6.3.4.20
   2-amino-4-oxo-4,7-dihydro-3H-pyrrolo[2,3-d]pyrimidine-5-carboxylate + ATP + NH3 => 7-Cyano-7-deazaguanine + H2O + ADP + Phosphate + H+  (cytosol)
   Genes: lil:LA_0333

15. Molybdenum Cofactor Biosynthesis Protein 1, EC 4.1.99.18
   H2O + GTP => 8-amino-2,12,12-trihydroxy-4,4a,5a,6,9,10,11,11a,12,12a-decahydro-[1,3,2]dioxaphosphinino[4',5':5,6]pyrano[3,2-g]pteridine 2-oxide + PPi + H+  (cytosol)
   Genes: bsto:C0V70_17775

Subsystem: Folate biosynthesis